External stimuli response > symbiont > symbiosis signalling pathway > transcription factor (ERN1)
Lotus japonicus, MapMan bin assignment (PLAZA 5.0)

Identifier: 26.10.1.7
Parent bin: External stimuli response > symbiont > symbiosis signalling pathway

Genes assigned to this bin (8):
Lj1g0013933, Lj1g0027460, Lj2g0022793, Lj3g0001330, Lj4g0001839, Lj4g0014427, Lj4g0018845, Lj6g0010489
